One subsystem of Gut microbiome atlas model msp_1836, a genome-scale metabolic model of unclassified Muribaculaceae (metagenomic species pangenome msp_1836): 17 reactions.
The model file names no subsystems; reactions are grouped by the subsystem or pathway that their identifiers have in BiGG, VMH, KEGG or MetaCyc, so a group may be only a fragment of its pathway.

- 2 NAD + CoA + Mevalonic acid <=> 2 NADH + 2 H+ + HMG-CoA in the cytosol. (R)-Mevalonate:NAD+ oxidoreductase (CoA-acetylating) (EC 1.1.1.88), no gene assigned.
- ATP + Mevalonic acid => ADP + 5-phosphomevalonate in the cytosol. ATP:(R)-mevalonate 5-phosphotransferase (EC 2.7.1.36), no gene assigned.
- ATP + 5-phosphomevalonate <=> ADP + 5-diphosphomevalonate in the cytosol. ATP:(R)-5-phosphomevalonate phosphotransferase (EC 2.7.4.2), no gene assigned.
- ATP + 5-diphosphomevalonate => ADP + Phosphate + CO2 + Isopentenyldiphosphate in the cytosol. ATP:(R)-5-diphosphomevalonate carboxy-lyase (dehydrating) (EC 4.1.1.33), no gene assigned.
- Isopentenyldiphosphate <=> DMAPP in the cytosol. Isopentenyl-diphosphate delta3-delta2-isomerase (EC 5.3.3.2), no gene assigned.
- Isopentenyldiphosphate + DMAPP => PPi + Geranyldiphosphate in the cytosol. Dimethylallyl-diphosphate:isopentenyl-diphosphate (EC 2.5.1.1, 2.5.1.10, 2.5.1.29), no gene assigned.
- Isopentenyldiphosphate + Geranyldiphosphate => PPi + Farnesyldiphosphate in the cytosol. Geranyl-diphosphate:isopentenyl-diphosphate geranyltrans-transferase (EC 2.5.1.1, 2.5.1.10, 2.5.1.29), no gene assigned.
- Isopentenyldiphosphate + Farnesyldiphosphate => PPi + Geranylgeranyl diphosphate in the cytosol. trans,trans-Farnesyl-diphosphate:isopentenyl-diphosphate (EC 2.5.1.29), no gene assigned.
- 7 Isopentenyldiphosphate + Farnesyldiphosphate => 7 PPi + all trans Decaprenyl diphosphate in the cytosol. decaprenyl synthase (EC 2.5.1.91), no gene assigned.
- 7 Isopentenyldiphosphate + trans,trans,cis-Geranylgeranyl diphosphate => 7 PPi + Bactoprenyl diphosphate in the cytosol. di-trans,poly-cis-Decaprenyl-diphosphate:isopentenyl-diphosphate (EC 2.5.1.31), no gene assigned.
- CTP + 2-C-methyl-D-erythritol4-phosphate <=> PPi + 4--cytidine5-diphospho-2-C-methyl-D-erythritol in the cytosol. CTP: 2-C-Methyl-D-erythritol 4-phosphate cytidylyltransferase (EC 2.7.7.60), no gene assigned.
- ATP + 4--cytidine5-diphospho-2-C-methyl-D-erythritol <=> ADP + 2-phospho-4--cytidine5-diphospho-2-C-methyl-D-erythritol in the cytosol. ATP: 4-(Cytidine 5'-diphospho)-2-C-methyl-D-erythritol (EC 2.7.1.148), no gene assigned.
- CMP + 2-C-methyl-D-erythritol2-4-cyclodiphosphate => 2-phospho-4--cytidine5-diphospho-2-C-methyl-D-erythritol in the cytosol. 2-Phospho-4-(cytidine 5'-diphospho)-2-C-methyl-D-erythritol (EC 4.6.1.12), no gene assigned.
- NADP + 2-C-methyl-D-erythritol4-phosphate <=> NADPH + H+ + 1-deoxy-D-xylulose5-phosphate in the cytosol. 1-Deoxy-D-xylulose-5-phosphate isomeroreductase (EC 1.1.1.267), no gene assigned.
- 2-C-methyl-D-erythritol2-4-cyclodiphosphate + 2 Reducedferredoxin <=> H2O + 1-Hydroxy-2-methyl-2-butenyl 4-diphosphate + 2 Oxidizedferredoxin in the cytosol. (E)-4-hydroxy-3-methylbut-2-en-1-yl-diphosphate:oxidized ferredoxinoxidoreductase (hydrating) (EC 1.17.7.1), no gene assigned.
- NADPH + H+ + 1-Hydroxy-2-methyl-2-butenyl 4-diphosphate => H2O + NADP + Isopentenyldiphosphate in the cytosol. isopentenyl-diphosphate:NAD(P)+ oxidoreductase (EC 1.17.1.2), no gene assigned.
- NADH + H+ + 1-Hydroxy-2-methyl-2-butenyl 4-diphosphate => H2O + NAD + DMAPP in the cytosol. 1-hydroxy-2-methyl-2-(E)-butenyl 4-diphosphate reductase (dmpp) (EC 1.17.1.2), no gene assigned.

Subsystem: Terpenoid backbone biosynthesis